Chlorophyll degradation in Coccomyxa subellipsoidea C-169

Class: Porphyrin-containing compound metabolism. Proteins placed by automatic annotation (unreviewed entries).

Other members. Genes: COCSUDRAFT_49229 (I0YJC1)
